1-deoxy-D-xylulose 5-phosphate biosynthesis in Corynebacterium aurimucosum ATCC 700975

Class: Metabolic intermediate biosynthesis. Proteins placed by automatic annotation (unreviewed entries).

Sub-pathway: 1-deoxy-D-xylulose 5-phosphate from D-glyceraldehyde 3-phosphate and pyruvate
Step 1 of 1: 1-deoxy-D-xylulose-5-phosphate synthase (EC 2.2.1.7). Genes: dxs (cauri_1444, C3PGT3)
  D-glyceraldehyde 3-phosphate + pyruvate + H(+) = 1-deoxy-D-xylulose 5-phosphate + CO2 [RHEA:12605]
